S-adenosyl-L-methionine biosynthesis in Nitratireductor mangrovi

Class: Amino-acid biosynthesis. Proteins placed by automatic annotation (unreviewed entries).

Other members. Genes: FQ775_13340 (A0A5B8L041)
